RNA biosynthesis > organelle machinery > RNA polymerase activities
Quercus lobata, MapMan bin assignment (PLAZA 5.0)

Identifier: 15.6.1
Parent bin: RNA biosynthesis > organelle machinery
Child terms with annotated genes: RNA biosynthesis > organelle machinery > RNA polymerase activities > nuclear-encoded organellar RNA polymerase (NEP) (2); RNA biosynthesis > organelle machinery > RNA polymerase activities > plastid-encoded RNA polymerase (PEP) complex (26)

RNA biosynthesis > organelle machinery > RNA polymerase activities > nuclear-encoded organellar RNA polymerase (NEP) (2):
- MGP3 (male gametophyte defective 3)
- QL02p094089

RNA biosynthesis > organelle machinery > RNA polymerase activities > plastid-encoded RNA polymerase (PEP) complex (26):
FLN1 FLN2 LOC115954649 LOC115958977 LOC115960952 LOC115973754 LOC115976619 LOC115983501 PDE312 PRIN2 PTAC12 PTAC16 PTAC2 PTAC5 PTAC6 PTAC7 QL03p033056 QL03p062328 QL03p062368 QL05p032585 QL09p007206 QL11p011864 QL11p015550 QL12p000493 QL12p032791
QL93p0142_0007
